AGORA2 Lactobacillus salivarius salivarius UCC118: Pentose phosphate pathway
Organism: Lactobacillus salivarius salivarius UCC118
17 reactions and 18 genes.
Reactions are grouped by the subsystem they have in other AGORA2 strains.

1. Deoxyribokinase, EC 2.7.1.15
   ATP + 2-deoxy-D-ribose => 2-deoxy-D-ribose 5-phosphate(2-) + ADP + H+  (cytoplasm)
   Genes: 362948.14.peg.500

2. beta-D-Glucose-6-phosphateNADP+ 1-oxoreductase, EC 1.1.1.49
   beta-D-glucose 6-phosphate + NADP+ <=> 6-phospho-D-glucono-1,5-lactone + H+ + NADPH  (cytoplasm)
   Genes: 362948.14.538_46.peg

3. 6-Phosphogluconolactonase, EC 3.1.1.31
   6-phospho-D-glucono-1,5-lactone + H2O => 6-Phospho-D-gluconate + H+  (cytoplasm)
   Genes: 362948.14.1216_32.peg

4. Phosphogluconate Dehydrogenase, EC 1.1.1.351, 1.1.1.44
   6-Phospho-D-gluconate + NADP+ => CO2 + NADPH + D-ribulose 5-phosphate(2-)  (cytoplasm)
   Genes: 362948.14.725_18.peg

5. Ribulose 5-Phosphate 3-Epimerase, EC 5.1.3.1
   D-ribulose 5-phosphate(2-) <=> D-xylulose 5-phosphate(2-)  (cytoplasm)
   Genes: 362948.14.peg.1927 or 362948.14.peg.2070

6. Transketolase, EC 2.2.1.1
   alpha-D-Ribose 5-phosphate + D-xylulose 5-phosphate(2-) <=> Glyceraldehyde 3-phosphate + Sedoheptulose 7-phosphate  (cytoplasm)
   Genes: 362948.14.2068_42.peg

7. Transaldolase, EC 2.2.1.2
   Glyceraldehyde 3-phosphate + Sedoheptulose 7-phosphate <=> D-Erythrose 4-phosphate + D-Fructose 6-phosphate  (cytoplasm)
   Genes: 362948.14.2014_41.peg or 362948.14.2069_41.peg

8. Sedoheptulose 1,7-bisphosphate D-glyceraldehyde-3-phosphate-lyase, EC 4.1.2.13
   Sedoheptulose 1,7-bisphosphate <=> Dihydroxyacetone phosphate + D-Erythrose 4-phosphate  (cytoplasm)
   Genes: 362948.14.peg.485

9. Transketolase, EC 2.2.1.1
   D-Erythrose 4-phosphate + D-xylulose 5-phosphate(2-) <=> D-Fructose 6-phosphate + Glyceraldehyde 3-phosphate  (cytoplasm)
   Genes: 362948.14.2068_42.peg

10. ATPSedoheptulose 7-phosphate 1-phosphotransferase, EC 2.7.1.11
   ATP + Sedoheptulose 7-phosphate => ADP + H+ + Sedoheptulose 1,7-bisphosphate  (cytoplasm)
   Genes: 362948.14.peg.941

11. D-Xylulose 5-phosphate D-glyceraldehyde-3-phosphate-lyase, EC 4.1.2.22
   phosphate + D-xylulose 5-phosphate(2-) => Acetyl phosphate + Glyceraldehyde 3-phosphate + H2O  (cytoplasm)
   Genes: 362948.14.peg.1592 or 362948.14.peg.2077

12. Ribose-5-Phosphate Isomerase, EC 5.3.1.6
   alpha-D-Ribose 5-phosphate <=> D-ribulose 5-phosphate(2-)  (cytoplasm)
   Genes: 362948.14.1522_39.peg or 362948.14.1926_39.peg

13. glucose 6-phosphate dehydrogenase
   D-Glucose 6-phosphate + NADP+ => 6-phospho-D-glucono-1,5-lactone + H+ + NADPH  (cytoplasm)
   Genes: 362948.14.538_46.peg

14. beta-D-Glucose:NAD+ 1-oxoreductase, EC 1.1.1.47
   beta D-glucose + NAD+ <=> Gluconolactone + H+ + NADH  (cytoplasm)
   Genes: 362948.14.222_16.peg

15. beta-D-Glucose:NADP+ 1-oxoreductase, EC 1.1.1.47
   beta D-glucose + NADP+ <=> Gluconolactone + H+ + NADPH  (cytoplasm)
   Genes: 362948.14.222_16.peg

16. Ribokinase, EC 2.7.1.15
   ATP + D-ribose => ADP + H+ + alpha-D-Ribose 5-phosphate  (cytoplasm)
   Genes: 362948.14.peg.500

17. Phosphoribosylpyrophosphate Synthetase, EC 2.7.6.1
   ATP + alpha-D-Ribose 5-phosphate <=> AMP + H+ + 5-Phospho-alpha-D-ribose 1-diphosphate  (cytoplasm)
   Genes: 362948.14.peg.1705 or 362948.14.peg.393

Genes: 362948.14.peg.500, 362948.14.peg.485, 362948.14.538_46.peg, 362948.14.725_18.peg, 362948.14.222_16.peg, 362948.14.peg.941, 362948.14.1216_32.peg, 362948.14.peg.1705, 362948.14.peg.393, 362948.14.peg.1927, 362948.14.peg.2070, 362948.14.1522_39.peg, 362948.14.1926_39.peg, 362948.14.2014_41.peg, 362948.14.2069_41.peg, 362948.14.2068_42.peg, 362948.14.peg.1592, 362948.14.peg.2077